Pathway: Biotin metabolism - Neoarius graeffei (lesser salmon catfish)
KEGG pathway ngra00780
Organism: Neoarius graeffei (lesser salmon catfish) (Eukaryotes > Animals > Fishes > Siluriformes)
Derived from the reference map by orthology, which does not show that the pathway is active here.
Class: Metabolism > Metabolism of cofactors and vitamins

Biotin (vitamin H or vitamin B7) is the essential cofactor of biotin-dependent carboxylases, such as pyruvate carboxylase and acetyl-CoA carboxylase. Mammals cannot synthesize biotin, while in bacteria, fungi, and plants it is synthesized from pimelate thioester through different pathways. In E. coli and many organisms, pimelate thioester is derived from malonyl-ACP. The pathway starts with the methylation to malonyl-ACP methyl ester, followed by the fatty acid chain elongation cycle to form pimeloyl-ACP methyl ester, which is then demethylated to form pimeloyl-ACP. Pimeloyl-ACP is converted to biotin through the final four steps in the biotin bicyclic ring assembly, which are conserved among biotin-producing organisms. In B. subtilis, biotin is derived from pimeloyl-ACP formed by oxidative cleavage of long-chain acyl-ACPs. Some bacteria synthesize biotin from pimeloyl-CoA derived from pimelate. Biotin is covalently attached to biotin-dependent carboxylase by biotin protein ligase, also known as holocarboxylase synthase in mammals, to form an active holocarboxylase. After degradation of the biotinylated carboxylase into biocytin, it is further degraded by biotinidase to release free biotin, which is recycled in holocarboxylase synthesis. Biotin is catabolized by beta-oxidation of the valeric acid side chain or oxidation of sulfur in the heterocyclic ring.

## Reactions
- Malonyl-[acp] methyl ester => 3-Ketoglutaryl-[acp] methyl ester. Malonyl-[acp] methyl ester + Malonyl-[acyl-carrier protein] <=> 3-Ketoglutaryl-[acp] methyl ester + CO2 + Acyl-carrier protein (R10115, EC 2.3.1.179). Catalysed by 3-oxoacyl-[acyl-carrier-protein] synthase II: oxsm (132899963).
- Glutaryl-[acp] methyl ester => 3-Ketopimeloyl-[acp] methyl ester. Glutaryl-[acp] methyl ester + Malonyl-[acyl-carrier protein] <=> 3-Ketopimeloyl-[acp] methyl ester + CO2 + Acyl-carrier protein (R10119, EC 2.3.1.179). Catalysed by 3-oxoacyl-[acyl-carrier-protein] synthase II: oxsm.
- Biotin => Biotinyl-5'-AMP. ATP + Biotin <=> Diphosphate + Biotinyl-5'-AMP (R01074, EC 6.3.4.10, 6.3.4.11, 6.3.4.15, 6.3.4.9). Catalysed by biotin---protein ligase: hlcs (132873503).
- Biotinyl-5'-AMP => Holo-[carboxylase]. Biotinyl-5'-AMP + Apo-[carboxylase] <=> AMP + Holo-[carboxylase] (R05145, EC 6.3.4.10, 6.3.4.11, 6.3.4.15, 6.3.4.9). Catalysed by biotin---protein ligase: hlcs.
- Biocytin => L-Lysine + Biotin. Biocytin + H2O <=> Biotin + L-Lysine (R01077, EC 3.5.1.12). Catalysed by biotinidase: btd (132900502).
